MapMan bin: Vesicle trafficking > post-Golgi trafficking > vesicle tethering > RAB-GTPase membrane association > RAB-GTPase geranylgeranyltransferase (RGT) complex > subunit beta
Species: Trifolium pratense
Database: MapMan bin assignment (PLAZA 5.0)
Identifier: 22.3.4.4.1.2
Parent bin: Vesicle trafficking > post-Golgi trafficking > vesicle tethering > RAB-GTPase membrane association > RAB-GTPase geranylgeranyltransferase (RGT) complex

Genes assigned to this bin (1):
- TPR.G11959
